Organism: Scapholeberis mucronata. Proteins placed by automatic annotation (unreviewed entries).

Other members. Genes: EOG090X09NN (A0A4Y7NKM2)

Pathway: GDP-L-fucose biosynthesis via de novo pathway (nucleotide-sugar biosynthesis) in Scapholeberis mucronata.
